# Multi-process regulation > Programmed Cell Death (PCD) system > vacuole-mediated cell death > metacaspase-like regulator (MCP1)

Organism: Sorghum bicolor
Source: MapMan bin assignment (PLAZA 5.0)

Genes assigned to this bin (6):
LOC110431612, LOC8058062, LOC8071511, LOC8077117, LOC8080459, LOC8080460

Identifier: 27.2.4.2
Parent bin: Multi-process regulation > Programmed Cell Death (PCD) system > vacuole-mediated cell death
